# Photosynthesis > photophosphorylation > photosystem II > photosynthetic acclimation > acclimation factor activities

Organism: Zostera marina
Source: MapMan bin assignment (PLAZA 5.0)

Photosynthesis > photophosphorylation > photosystem II > photosynthetic acclimation > acclimation factor activities > acclimation factor (MPH2) (1):
Zosma04g03910

Photosynthesis > photophosphorylation > photosystem II > photosynthetic acclimation > acclimation factor activities > acclimation factor (APE) (1):
- Zosma01g11210

Photosynthesis > photophosphorylation > photosystem II > photosynthetic acclimation > acclimation factor activities > light-responsive regulatory protein (SEP) (4):
- Zosma01g16760
- Zosma01g18410
- Zosma05g27040
- Zosma06g04200

Identifier: 1.1.1.5.5
Parent bin: Photosynthesis > photophosphorylation > photosystem II > photosynthetic acclimation
Child terms with annotated genes: Photosynthesis > photophosphorylation > photosystem II > photosynthetic acclimation > acclimation factor activities > acclimation factor (MPH2) (1); Photosynthesis > photophosphorylation > photosystem II > photosynthetic acclimation > acclimation factor activities > acclimation factor (APE) (1); Photosynthesis > photophosphorylation > photosystem II > photosynthetic acclimation > acclimation factor activities > light-responsive regulatory protein (SEP) (4)
